AMP biosynthesis via salvage pathway in Ornithinimicrobium avium

Class: Purine metabolism. Proteins placed by automatic annotation (unreviewed entries).

Sub-pathway: AMP from ADP
Step 1 of 1: adenylate kinase (EC 2.7.4.3). Genes: adk (DV701_16995, A0A345NRC6)
  AMP + ATP = 2 ADP [RHEA:12973]

Sub-pathway: AMP from adenine
Step 1 of 1: adenine phosphoribosyltransferase (EC 2.4.2.7). Genes: apt (DV701_03310, A0A345NJT7)
  AMP + diphosphate = 5-phospho-alpha-D-ribose 1-diphosphate + adenine [RHEA:16609]
